Pathway: Steroid biosynthesis - Daphnia pulicaria
KEGG pathway dpz00100
Organism: Daphnia pulicaria (Eukaryotes > Animals > other Arthropods > Crustaceans)
Projected from a reference pathway through KEGG orthologs, so not all of it need apply to this organism.
Class: Metabolism > Lipid metabolism

[Reactions]
  Delta7-Avenasterol => 5-Dehydroavenasterol. Delta7-Avenasterol + 2 Ferrocytochrome b5 + Oxygen + 2 H+ <=> 5-Dehydroavenasterol + 2 Ferricytochrome b5 + 2 H2O (R07486, EC 1.14.19.20). Catalysed by Delta7-sterol 5-desaturase: 124313282, 124350672.
  Isofucosterol => beta-Sitosterol. Isofucosterol + NADPH + H+ <=> beta-Sitosterol + NADP+ (R07488, EC 1.3.1.-). Catalysed by Delta24-sterol reductase: 124343461, 124349629.
  Episterol => 5-Dehydroepisterol. Episterol + 2 Ferrocytochrome b5 + Oxygen + 2 H+ <=> 5-Dehydroepisterol + 2 Ferricytochrome b5 + 2 H2O (R07491, EC 1.14.19.20). Catalysed by Delta7-sterol 5-desaturase: 124313282, 124350672.
  24-Methylenecholesterol => Campesterol. 24-Methylenecholesterol + NADPH + H+ <=> Campesterol + NADP+ (R07493, EC 1.3.1.-). Catalysed by Delta24-sterol reductase: 124343461, 124349629.
  Zymosterol <=> 5alpha-Cholest-8-en-3beta-ol. Zymosterol + NADPH + H+ <=> 5alpha-Cholest-8-en-3beta-ol + NADP+ (R07498, EC 1.3.1.72). Catalysed by Delta24-sterol reductase: 124343461, 124349629.
  Lathosterol => 7-Dehydrocholesterol. Lathosterol + 2 Ferrocytochrome b5 + Oxygen + 2 H+ <=> 7-Dehydrocholesterol + 2 Ferricytochrome b5 + 2 H2O (R07215, EC 1.14.19.20). Catalysed by Delta7-sterol 5-desaturase: 124313282, 124350672.
  Episterol => 5,7,24(28)-Ergostatrienol. Episterol + 2 Ferrocytochrome b5 + Oxygen + 2 H+ <=> 5,7,24(28)-Ergostatrienol + 2 Ferricytochrome b5 + 2 H2O (R07505). Catalysed by Delta7-sterol 5-desaturase: 124313282, 124350672.
  24-Methylenecholesterol => 24-epi-Campesterol. 24-Methylenecholesterol + NADPH + H+ <=> 24-epi-Campesterol + NADP+ (R11096, EC 1.3.1.-). Catalysed by Delta24-sterol reductase: 124343461, 124349629.
  Lanosterol <=> 24,25-Dihydrolanosterol. Lanosterol + NADPH + H+ <=> 24,25-Dihydrolanosterol + NADP+ (R03689, EC 1.3.1.72). Catalysed by Delta24-sterol reductase: 124343461, 124349629.
  14-Demethyllanosterol <=> 4,4-Dimethyl-5alpha-cholesta-8-en-3beta-ol. 14-Demethyllanosterol + NADPH + H+ <=> 4,4-Dimethyl-5alpha-cholesta-8-en-3beta-ol + NADP+ (R07499, EC 1.3.1.72). Catalysed by Delta24-sterol reductase: 124343461, 124349629.
  7-Dehydrodesmosterol <=> 7-Dehydrocholesterol. 7-Dehydrodesmosterol + NADPH + H+ <=> 7-Dehydrocholesterol + NADP+ (R07507, EC 1.3.1.72). Catalysed by Delta24-sterol reductase: 124343461, 124349629.
  Lathosterol <=> 5alpha-Cholesta-7,24-dien-3beta-ol. Lathosterol + NADP+ <=> 5alpha-Cholesta-7,24-dien-3beta-ol + NADPH + H+ (R05703, EC 1.3.1.72). Catalysed by Delta24-sterol reductase: 124343461, 124349629.
  Cholesterol <=> Desmosterol. Cholesterol + NADP+ <=> Desmosterol + H+ + NADPH (R01457, EC 1.3.1.72). Catalysed by Delta24-sterol reductase: 124343461, 124349629.
  Cholesterol <=> Cholesterol ester. Acyl-CoA + Cholesterol <=> CoA + Cholesterol ester (R01461, EC 2.3.1.26). Catalysed by sterol O-acyltransferase: 124334038.
  Cholesterol ester => Cholesterol. Cholesterol ester + H2O <=> Cholesterol + Fatty acid (R01462, EC 3.1.1.13). Catalysed by lysosomal acid lipase/cholesteryl ester hydrolase: 124314448, 124320351, 124336223, 124338265, 124342735.

[Compounds on the reference map, across all species]
Cholesterol; trans,trans-Farnesyl diphosphate; Squalene; (S)-2,3-Epoxysqualene; 7-Dehydrocholesterol; Lathosterol; Calcidiol; Calcitriol; Ergosterol; Lanosterol; beta-Sitosterol; Campesterol; Desmosterol; Cycloartenol; Obtusifoliol; Cycloeucalenol; Cholesterol ester; Presqualene diphosphate; 5alpha-Cholest-8-en-3beta-ol; Fecosterol; 4alpha-Methylzymosterol; 7-Dehydrodesmosterol; 14-Demethyllanosterol; 24,25-Dihydrolanosterol; Zymosterol; 5alpha-Cholesta-7,24-dien-3beta-ol; Ergosta-5,7,22,24(28)-tetraen-3beta-ol; Vitamin D2; Stigmasterol; Vitamin D3; Secalciferol; Brassicasterol; Isofucosterol; 24-Methylidenecycloartanol; 4,4-Dimethyl-5alpha-cholesta-8,14,24-trien-3beta-ol; 4alpha-Methyl-5alpha-ergosta-8,14,24(28)-trien-3beta-ol; 24-Methylenelophenol; 24-Ethylidenelophenol; 4alpha-Methylfecosterol; Episterol; 5-Dehydroepisterol; 24-Methylenecholesterol; Delta7-Avenasterol; 5-Dehydroavenasterol; 4alpha-Methylzymosterol-4-carboxylate; 3-Keto-4-methylzymosterol; 4,4-Dimethyl-5alpha-cholesta-8-en-3beta-ol; Calcitetrol; 24-epi-Campesterol; 4alpha-Carboxy-5alpha-cholesta-8,24-dien-3beta-ol; 3beta-Hydroxy-4beta,14alpha-dimethyl-9beta,19-cyclo-5alpha-ergost-24(24(1))-en-4alpha-carboxylate; 3beta-Hydroxyergosta-7,24(24(1))-dien-4alpha-carboxylate; 4alpha-Carboxy-stigmasta-7,24(24(1))-dien-3beta-ol; Cycloeucalenone; Episterone; Avenastenone; Zymosterone

[Related pathways]
  Terpenoid backbone biosynthesis
